Atrazine degradation - Pectobacterium punjabense
KEGG pathway ppuj00791
Organism: Pectobacterium punjabense (Prokaryotes > Bacteria > Enterobacteria > Pectobacterium)
Genes are placed on KEGG's reference pathway by orthology. The organism may not use every step.
Class: Metabolism > Xenobiotics biodegradation and metabolism

Reactions
  Urea => Urea-1-carboxylate. ATP + Urea + HCO3- <=> ADP + Orthophosphate + Urea-1-carboxylate (R00774, EC 6.3.4.6). Catalysed by urea/guanidine carboxylase: uca (E2566_11345), uca (E2566_12425).
  Urea-1-carboxylate => CO2. Urea-1-carboxylate + H2O <=> 2 CO2 + 2 Ammonia (R00005, EC 3.5.1.54). Catalysed by allophanate hydrolase: atzF (E2566_11350).
  ATP + Guanidine + HCO3- <=> ADP + Orthophosphate + Carboxyguanidine (R13626, EC 6.3.4.26). Catalysed by urea/guanidine carboxylase: uca.
  Carboxyguanidine + H2O <=> Urea-1-carboxylate + Ammonia (R13628, EC 3.5.1.140). Catalysed by carboxyguanidine deiminase: E2566_12435; carboxyguanidine deiminase: E2566_12430.

Compounds on the reference map, across all species
CO2; Urea; Urea-1-carboxylate; Cyanamide; Atrazine; Hydroxyatrazine; N-Isopropylammelide; Cyanuric acid; Biuret; Deisopropylatrazine; Deisopropylhydroxyatrazine; N-Ethylammelide; Deethylatrazine; Deisopropyldeethylatrazine; Ammeline; Ammelide; 2-Chloro-4-hydroxy-6-amino-1,3,5-triazine; Melamine; Cyromazine; N-Cyclopropylammeline; N-Cyclopropylammelide; 1-Carboxybiuret; Urea-1,3-dicarboxylate
